Ubiquinone biosynthesis in Neptuniibacter halophilus LMG 25378

Genome GCF_030295765.1 (Gammaproteobacteria); 7 of 9 orthologous groups present.

- UbiC, Chorismate lyase (COG3161; EC 4.1.3.40): QUD59_RS07580 (WP_286240592.1, 178 aa)
- UbiA, 4-hydroxybenzoate polyprenyltransferase (COG0382; EC 2.5.1.39): QUD59_RS07585 (WP_286240593.1, 298 aa)
- UbiD, 3-polyprenyl-4-hydroxybenzoate decarboxylase catalytic subunit (COG0043; EC 4.1.1.98): QUD59_RS06950 (WP_286240437.1, 492 aa)
- UbiX, 3-polyprenyl-4-hydroxybenzoate decarboxylase partner subunit (COG0163; EC 2.5.1.129): QUD59_RS11660 (WP_286237183.1, 208 aa)
- UbiH, 2-polyprenyl-6-methoxyphenol hydroxylase (COG0654; EC 1.14.13.240): QUD59_RS00870 (WP_286238939.1, 406 aa), QUD59_RS06860 (WP_286240413.1, 421 aa), QUD59_RS06865 (WP_286240414.1, 414 aa), QUD59_RS10530 (WP_286236924.1, 639 aa), QUD59_RS12735 (WP_286237444.1, 442 aa), QUD59_RS17840 (WP_286241062.1, 401 aa), QUD59_RS17845 (WP_286238626.1, 644 aa)
- AarF, Probable protein kinase of UbiI (COG0661): QUD59_RS07435 (WP_286240552.1, 544 aa)
- UbiG, 2-polyprenyl-6-hydroxyphenol methylase (COG2227; EC 2.1.1.222): QUD59_RS00820 (WP_286238923.1, 189 aa), QUD59_RS04070 (WP_286239768.1, 244 aa), QUD59_RS04995 (WP_286239991.1, 347 aa)
Not found in this genome: COQ7 (COG2941), COQ4 (COG5031)
